Organism: Homo sapiens. Proteins placed by automatic annotation (unreviewed entries).

Sub-pathway: L-arginine from L-ornithine and carbamoyl phosphate
Step 2 of 3: argininosuccinate synthase (EC 6.3.4.5). Genes: A8KAP9, ASS1 (hCG_31245, Q5T6L4), ASS1 (Q5T6L5)
  L-citrulline + L-aspartate + ATP = 2-(N(omega)-L-arginino)succinate + AMP + diphosphate + H(+) [RHEA:10932]
Step 3 of 3: argininosuccinate lyase (EC 4.3.2.1). Genes: ASL (F8W943), ENSG00000249319.2 (H7C0S8), ASL (hCG_18702, A0A024RDL8)
  2-(N(omega)-L-arginino)succinate = fumarate + L-arginine [RHEA:24020]

Sub-pathway: N(2)-acetyl-L-ornithine from L-glutamate
Step 1 of 4: amino-acid N-acetyltransferase (EC 2.3.1.1). Genes: NAGS (Q2NKP2)
  L-glutamate + acetyl-CoA = N-acetyl-L-glutamate + CoA + H(+) [RHEA:24292]

Not placed at a step:
Other members. Genes: B4E395, ASS1 (A0A0S2Z3F1)

Pathway: L-arginine biosynthesis (amino-acid biosynthesis) in Homo sapiens.
